Organism: Homo sapiens

Predicted complexes listed under this subunit:
IFRD2, [this subunit] [hu.MAP]
[this subunit], NACA4P [Havugimana2012]

Subunit: BTF3L4